Organism: Cannabis sativa subsp. indica

Inferred computationally, by protein orthology, from the curated rice pathway; names of forms and residue numbers follow that pathway's proteins.

Steps in order:

Reaction 1: ent-isokaurene biosynthesis
Equation: ent-copalyl diphosphate → diphosphate + ent-isokaurene
Compartment: plastid stroma
Catalyst: PK02671.1, ent-isokaurene synthase activity
Where:
  ent-copalyl diphosphate = 5beta,9alpha,10alpha-labda-8(20),13-dien-15-yl diphosphate
Followed by: step 2

Reaction 2: ent-2alpha-hydroxyisokaurene biosynthesis
Equation: NADPH + O2 + ent-isokaurene → H2O + NADP+ + ent-2α-hydroxyisokaurene
Compartment: plastid stroma
Catalyst: Homologues of ent-isokaurene C2-hydroxylase [plastid membrane], ent-isokaurene C2-hydroxylase activity (EC 1.14.14.76)
Where:
  ent-2α-hydroxyisokaurene = 2beta-hydroxy-ent-isokaurene
  Homologues of ent-isokaurene C2-hydroxylase = any of PK01605.1, PK12672.1, PK24434.1, PK11060.1, PK27067.1, PK25986.1, PK09850.1, PK02790.1, PK27929.1, PK15937.1, PK00069.1, PK11113.1, PK15498.1, PK21914.1, PK01317.1, PK05514.1, PK11367.1, PK14051.1, PK04078.1, PK06812.1

Members (21): PK00069.1, PK01317.1, PK01605.1, PK02671.1, PK02790.1, PK04078.1, PK05514.1, PK06812.1, PK09850.1, PK11060.1, PK11113.1, PK11367.1, PK12672.1, PK14051.1, PK15498.1, PK15937.1, PK21914.1, PK24434.1, PK25986.1, PK27067.1, PK27929.1

Pathway: Oryzalide A biosynthesis
Plant Reactome R-CSK-9610720; GO: diterpene phytoalexin biosynthetic process (GO:0051502)

Parent pathway: Secondary metabolism